Protein translocation > nucleus > nucleocytoplasmic transport > nuclear pore complex (NPC) > transmembrane ring
Avicennia marina, MapMan bin assignment (PLAZA 5.0)

Identifier: 23.5.1.1.4
Parent bin: Protein translocation > nucleus > nucleocytoplasmic transport > nuclear pore complex (NPC)
Child terms with annotated genes: Protein translocation > nucleus > nucleocytoplasmic transport > nuclear pore complex (NPC) > transmembrane ring > nucleoporin (GP210) (1); Protein translocation > nucleus > nucleocytoplasmic transport > nuclear pore complex (NPC) > transmembrane ring > nucleoporin (NDC1) (1)

Protein translocation > nucleus > nucleocytoplasmic transport > nuclear pore complex (NPC) > transmembrane ring > nucleoporin (GP210) (1):
- MSTRG.3144

Protein translocation > nucleus > nucleocytoplasmic transport > nuclear pore complex (NPC) > transmembrane ring > nucleoporin (NDC1) (1):
MSTRG.11550
